Pathway: Terpenoid backbone biosynthesis - Anoplopoma fimbria (sablefish)
KEGG pathway afb00900
Organism: Anoplopoma fimbria (sablefish) (Eukaryotes > Animals > Fishes > other Teleostei)
Derived from the reference map by orthology, which does not show that the pathway is active here.
Class: Metabolism > Metabolism of terpenoids and polyketides

Terpenoids, also known as isoprenoids, are a large class of natural products consisting of isoprene (C5) units. There are two biosynthetic pathways, the mevalonate pathway and the non-mevalonate pathway or the MEP/DOXP pathway, for the terpenoid building blocks: isopentenyl diphosphate (IPP) and dimethylallyl diphosphate (DMAPP). The action of prenyltransferases then generates higher-order building blocks: geranyl diphosphate (GPP), farsenyl diphosphate (FPP), and geranylgeranyl diphosphate (GGPP), which are the precursors of monoterpenoids (C10), sesquiterpenoids (C15), and diterpenoids (C20), respectively. Condensation of these building blocks gives rise to the precursors of sterols (C30) and carotenoids (C40). The MEP/DOXP pathway is absent in higher animals and fungi, but in green plants the MEP/DOXP and mevalonate pathways co-exist in separate cellular compartments. The MEP/DOXP pathway, operating in the plastids, is responsible for the formation of essential oil monoterpenes and linalyl acetate, some sesquiterpenes, diterpenes, and carotenoids and phytol. The mevalonate pathway, operating in the cytosol, gives rise to triterpenes, sterols, and most sesquiterpenes.

## C5 isoprenoid biosynthesis, mevalonate pathway (module M00095, complete in this genome)
Step 1: Acetyl-CoA <=> Acetoacetyl-CoA. 2 Acetyl-CoA <=> CoA + Acetoacetyl-CoA (R00238, EC 2.3.1.9). Catalysed by acetyl-CoA C-acetyltransferase: acat2 (129107152), acat1 (129113611).
Step 2: Acetoacetyl-CoA + Acetyl-CoA => (S)-3-Hydroxy-3-methylglutaryl-CoA. (S)-3-Hydroxy-3-methylglutaryl-CoA + CoA <=> Acetyl-CoA + H2O + Acetoacetyl-CoA (R01978, EC 2.3.3.10). Catalysed by hydroxymethylglutaryl-CoA synthase: hmgcs1 (129102241).
Step 3: (S)-3-Hydroxy-3-methylglutaryl-CoA => (R)-Mevalonate. (R)-Mevalonate + CoA + 2 NADP+ <=> (S)-3-Hydroxy-3-methylglutaryl-CoA + 2 NADPH + 2 H+ (R02082, EC 1.1.1.34). Catalysed by hydroxymethylglutaryl-CoA reductase (NADPH): 129101368, 129101975.
Step 4: (R)-Mevalonate => (R)-5-Phosphomevalonate. ATP + (R)-Mevalonate <=> ADP + (R)-5-Phosphomevalonate (R02245, EC 2.7.1.36). Catalysed by mevalonate kinase: mvk (129101419).
Step 5: (R)-5-Phosphomevalonate => (R)-5-Diphosphomevalonate. ATP + (R)-5-Phosphomevalonate <=> ADP + (R)-5-Diphosphomevalonate (R03245, EC 2.7.4.2). Catalysed by phosphomevalonate kinase: pmvk (129109732).
Step 6: (R)-5-Diphosphomevalonate => Isopentenyl diphosphate. ATP + (R)-5-Diphosphomevalonate <=> ADP + Orthophosphate + Isopentenyl diphosphate + CO2 (R01121, EC 4.1.1.33). Catalysed by diphosphomevalonate decarboxylase: mvda (129104619).
Step 7: Isopentenyl diphosphate <=> Dimethylallyl diphosphate (R01123, EC 5.3.3.2). Catalysed by isopentenyl-diphosphate Delta-isomerase: idi1 (129110752).

## C10-C20 isoprenoid biosynthesis, non-plant eukaryotes (module M00367, complete in this genome)
Step 1: Dimethylallyl diphosphate + Isopentenyl diphosphate => Geranyl diphosphate. Dimethylallyl diphosphate + Isopentenyl diphosphate <=> Diphosphate + Geranyl diphosphate (R01658, EC 2.5.1.1). Catalysed by farnesyl diphosphate synthase: fdps (129109736); geranylgeranyl diphosphate synthase, type III: ggps1 (129091932).
Step 2: Geranyl diphosphate + Isopentenyl diphosphate => trans,trans-Farnesyl diphosphate. Geranyl diphosphate + Isopentenyl diphosphate <=> Diphosphate + trans,trans-Farnesyl diphosphate (R02003, EC 2.5.1.10). Catalysed by farnesyl diphosphate synthase: fdps; geranylgeranyl diphosphate synthase, type III: ggps1.
Step 3: trans,trans-Farnesyl diphosphate + Isopentenyl diphosphate => Geranylgeranyl diphosphate. trans,trans-Farnesyl diphosphate + Isopentenyl diphosphate <=> Diphosphate + Geranylgeranyl diphosphate (R02061, EC 2.5.1.29). Catalysed by geranylgeranyl diphosphate synthase, type III: ggps1.

## Further reactions
  trans,trans-Farnesyl diphosphate => ditrans,polycis-Polyprenyl diphosphate. trans,trans-Farnesyl diphosphate + n Isopentenyl diphosphate <=> ditrans,polycis-Polyprenyl diphosphate + n Diphosphate (R05556, EC 2.5.1.87). Catalysed by ditrans,polycis-polyprenyl diphosphate synthase: dhdds (129109765); dehydrodolichyl diphosphate syntase complex subunit NUS1: nus1 (129107077).
  trans,trans-Farnesyl diphosphate => all-trans-Decaprenyl diphosphate. trans,trans-Farnesyl diphosphate + 7 Isopentenyl diphosphate <=> all-trans-Decaprenyl diphosphate + 7 Diphosphate (R09249, EC 2.5.1.91). Catalysed by decaprenyl-diphosphate synthase subunit 1: pdss1 (129110867); decaprenyl-diphosphate synthase subunit 2: pdss2 (129103281).
  trans,trans-Farnesyl diphosphate => S-Farnesyl protein. trans,trans-Farnesyl diphosphate + Protein-cysteine <=> S-Farnesyl protein + Diphosphate (R09844, EC 2.5.1.58). Catalysed by protein farnesyltransferase subunit beta: fntb (129107631); protein farnesyltransferase/geranylgeranyltransferase type-1 subunit alpha: fnta (129090252).
  S-Farnesyl protein => Protein C-terminal S-farnesyl-L-cysteine. S-Farnesyl protein + H2O <=> Protein C-terminal S-farnesyl-L-cysteine + Peptide (R09845, EC 3.4.24.84). Catalysed by STE24 endopeptidase: zmpste24 (129103224); intramembrane prenyl-peptidase: rce1a (129093203), 129113912.
  Protein C-terminal S-farnesyl-L-cysteine => Protein C-terminal S-farnesyl-L-cysteine methyl ester. S-Adenosyl-L-methionine + Protein C-terminal S-farnesyl-L-cysteine <=> S-Adenosyl-L-homocysteine + Protein C-terminal S-farnesyl-L-cysteine methyl ester (R04496, EC 2.1.1.100). Catalysed by protein-S-isoprenylcysteine O-methyltransferase: icmt (129099930).
  Farnesylcysteine => 2-trans,6-trans-Farnesal. Farnesylcysteine + Oxygen + H2O <=> 2-trans,6-trans-Farnesal + L-Cysteine + Hydrogen peroxide (R09562, EC 1.8.3.5, 1.8.3.6). Catalysed by prenylcysteine oxidase / farnesylcysteine lyase: pcyox1 (129102402), 129113730.

## Compounds on the reference map, across all species
Pyruvate; Acetyl-CoA; D-Glyceraldehyde 3-phosphate; Isopentenyl diphosphate; Dimethylallyl diphosphate; Acetoacetyl-CoA; Geranyl diphosphate; Geranylgeranyl diphosphate; (S)-3-Hydroxy-3-methylglutaryl-CoA; (R)-Mevalonate; trans,trans-Farnesyl diphosphate; (R)-5-Phosphomevalonate; (2E,6E)-Farnesol; (R)-5-Diphosphomevalonate; all-trans-Hexaprenyl diphosphate; cis-1,4-Polyisoprene; 2-trans,6-trans-Farnesal; all-trans-Nonaprenyl diphosphate; all-trans-Octaprenyl diphosphate; all-trans-Heptaprenyl diphosphate; all-trans-Pentaprenyl diphosphate; Protein C-terminal S-farnesyl-L-cysteine; di-trans,poly-cis-Undecaprenyl diphosphate; Protein C-terminal S-farnesyl-L-cysteine methyl ester; Phytyl diphosphate; ditrans,polycis-Polyprenyl diphosphate; Polyprenol; 2-C-Methyl-D-erythritol 4-phosphate; 4-(Cytidine 5'-diphospho)-2-C-methyl-D-erythritol; 2-Phospho-4-(cytidine 5'-diphospho)-2-C-methyl-D-erythritol; 1-Deoxy-D-xylulose 5-phosphate; 2-C-Methyl-D-erythritol 2,4-cyclodiphosphate; 1-Hydroxy-2-methyl-2-butenyl 4-diphosphate; Isoprene; 2-cis,6-trans-Farnesyl diphosphate; all-trans-Decaprenyl diphosphate; trans,octacis-Decaprenyl diphosphate; Farnesylcysteine; 2-cis,6-cis-Farnesyl diphosphate; tritrans,heptacis-Undecaprenyl diphosphate; trans,polycis-Polyprenyl diphosphate; S-Farnesyl protein; trans,trans-Farnesyl phosphate; Isopentenyl phosphate; (R)-Mevalonate 3-phosphate; (R)-Mevalonate 3,5-bisphosphate; trans-Anhydromevalonate 5-phosphate

## Modules complete in this genome
  C10-C20 isoprenoid biosynthesis, non-plant eukaryotes (M00367)
  C5 isoprenoid biosynthesis, mevalonate pathway (M00095)

## Related pathways
  Glycolysis / Gluconeogenesis; Steroid biosynthesis; Ubiquinone and other terpenoid-quinone biosynthesis; Cysteine and methionine metabolism; N-Glycan biosynthesis
